Osmoregulated periplasmic glucan (OPG) biosynthesis in Candidatus Contendobacter odensis Run_B_J11

Class: Glycan metabolism. Proteins placed by automatic annotation (unreviewed entries).

Other members. Genes: opgD (BN874_990016, A0A7U7GGC5), mdoG (BN874_1760011, A0A7U7J3H7)
